A KEGG organism pathway
Organism: Sinorhizobium chiapasense (Prokaryotes > Bacteria > Alphaproteobacteria > Sinorhizobium)
Genes are placed on KEGG's reference pathway by orthology. The organism may not use every step.

Genes:
- secY (RB548_06060): (GenBank) preprotein translocase subunit SecY [K03076]
- secE (RB548_05890): (GenBank) preprotein translocase subunit SecE [K03073]
- secG (RB548_06395): (GenBank) preprotein translocase subunit SecG [K03075]
- secD (RB548_01020): (GenBank) protein translocase subunit SecD [K12257]
- secDF (RB548_06885): (GenBank) protein translocase subunit SecDF [K12257]
- yajC (RB548_06880): (GenBank) preprotein translocase subunit YajC [K03210]
- yidC (RB548_00425): (GenBank) membrane protein insertase YidC [K03217]
- secA (RB548_14890): (GenBank) preprotein translocase subunit SecA [K03070; EC 7.4.2.8]
- secB (RB548_18485): (GenBank) protein-export chaperone SecB [K03071]
- ffh (RB548_17830): (GenBank) signal recognition particle protein [K03106; EC 3.6.5.4]
- ffs (RB548_19810): (GenBank) signal recognition particle sRNA small type [K01983]
- ftsY (RB548_17860): (GenBank) signal recognition particle-docking protein FtsY [K03110]
- RB548_02370: twin-arginine translocase TatA/TatE family subunit [K03116]
- RB548_06835: twin-arginine translocase TatA/TatE family subunit [K03116]
- tatB (RB548_06840): (GenBank) Sec-independent protein translocase protein TatB [K03117]
- tatC (RB548_06845): (GenBank) twin-arginine translocase subunit TatC [K03118]
- lepB (RB548_04535): (GenBank) signal peptidase I [K03100; EC 3.4.21.89]
- lspA (RB548_00135): (GenBank) signal peptidase II [K03101; EC 3.4.23.36]

The pathway described above: Protein export - Sinorhizobium chiapasense
KEGG pathway schp03060
Class: Genetic Information Processing > Folding, sorting and degradation

The protein export is the active transport of proteins from the cytoplasm to the exterior of the cell, or to the periplasmic compartment in Gram-negative bacteria. The sec dependent pathway is the general protein export system that transports newly synthesized proteins into or across the cell membrane. The translocation channel is formed from a conserved trimeric membrane protein complex, called the Sec61/SecY complex. The twin-arginine translocation (Tat) pathway is another protein transport system that transports folded proteins in bacteria, archaea, and chloroplasts. Many Tat systems comprise three functionally different membrane proteins, TatA, TatB, and TatC, but TatA and TatE seem to have overlapping functions, with TatA having by far the more important role.
